One subsystem of EMBL GEMs Rheinheimera salexigens KH87, a genome-scale metabolic model of Rheinheimera salexigens KH87: 3 reactions and 4 genes.
The model file names no subsystems; reactions are grouped by the subsystem or pathway that their identifiers have in BiGG, VMH, KEGG or MetaCyc, so a group may be only a fragment of its pathway.

reaction | equation | compartment | EC | gene rule | PMID
Acyl-CoA dehydrogenase (butanoyl-CoA) | Crotonoyl-CoA + H+ + Nicotinamide adenine dinucleotide - reduced -> Butanoyl-CoA + Nicotinamide adenine dinucleotide | cytosol | 1.3.99.2 | WP_070049707.1 or WP_070049780.1 | -
Acyl-CoA dehydrogenase (hexanoyl-CoA) | H+ + Trans-Hex-2-enoyl-CoA + Nicotinamide adenine dinucleotide - reduced -> Hexanoyl-CoA (n-C6:0CoA) + Nicotinamide adenine dinucleotide | cytosol | 1.3.1.44 | WP_070049707.1 or WP_070049780.1 or WP_070050000.1 | -
Fatty acid  CoA ligase  tetradecanoate | ATP + Coenzyme A + Tetradecanoate (n-C14:0) -> AMP + Diphosphate + Tetradecanoyl-CoA (n-C14:0CoA) | cytosol | - | WP_070048223.1 | -

Subsystem: Fatty Acid Degradation